Organism: Eucalyptus grandis
Source: MapMan bin assignment (MapMan 3, Phytozome 201)

Genes assigned to this bin (1):
- oleyl alcohol

MapMan bin: lipid metabolism
Identifier: 11.1005
Parent bin: lipid metabolism
